Organism: Callithrix jacchus

Ligands in cell-cell communication lists:
1. ADGRL1: listed by ConnectomeDB2025; inferred from the human pair; PMID 21724987

Receptor: TENM2